# Monobactam biosynthesis - Brevibacillus sedimenti
KEGG pathway ased00261
Organism: Brevibacillus sedimenti (Prokaryotes > Bacteria > Bacilli > Brevibacillus)
Derived from the reference map by orthology, which does not show that the pathway is active here.
Only part of this genome's gene assignments is listed here.
Class: Metabolism > Biosynthesis of other secondary metabolites

[Reactions]
L-Aspartate => 4-Phospho-L-aspartate. ATP + L-Aspartate <=> ADP + 4-Phospho-L-aspartate (R00480, EC 2.7.2.4). Catalysed by aspartate kinase: IRT44_10975, IRT44_15090, dapG (IRT44_16170).
Sulfate => Adenylyl sulfate. ATP + Sulfate <=> Diphosphate + Adenylyl sulfate (R00529, EC 2.7.7.4). Catalysed by sulfate adenylyltransferase: sat (IRT44_00970), sat (IRT44_10710).
Pyruvate + L-Aspartate 4-semialdehyde => (2S,4S)-4-Hydroxy-2,3,4,5-tetrahydrodipicolinate. L-Aspartate 4-semialdehyde + Pyruvate <=> (2S,4S)-4-Hydroxy-2,3,4,5-tetrahydrodipicolinate + H2O (R10147, EC 4.3.3.7). Catalysed by 4-hydroxy-tetrahydrodipicolinate synthase: dapA (IRT44_16165).
(2S,4S)-4-Hydroxy-2,3,4,5-tetrahydrodipicolinate => 2,3,4,5-Tetrahydrodipicolinate. 2,3,4,5-Tetrahydrodipicolinate + NAD+ + H2O <=> (2S,4S)-4-Hydroxy-2,3,4,5-tetrahydrodipicolinate + NADH + H+ (R04198, EC 1.17.1.8). Catalysed by 4-hydroxy-tetrahydrodipicolinate reductase: IRT44_14555.
(2S,4S)-4-Hydroxy-2,3,4,5-tetrahydrodipicolinate => 2,3,4,5-Tetrahydrodipicolinate. 2,3,4,5-Tetrahydrodipicolinate + NADP+ + H2O <=> (2S,4S)-4-Hydroxy-2,3,4,5-tetrahydrodipicolinate + NADPH + H+ (R04199, EC 1.17.1.8). Catalysed by 4-hydroxy-tetrahydrodipicolinate reductase: IRT44_14555.

[Other genes on the map]
IRT44_16175: aspartate-semialdehyde dehydrogenase [K00133; EC 1.2.1.11]
